Regulon: Pavir.2NG372000 targets
Species: Panicum virgatum
Database: PlantRegMap

Genes with the motif in their promoter (1225):
Pavir.1KG003500, Pavir.1KG031100, Pavir.1KG045400, Pavir.1KG067800, Pavir.1KG074300, Pavir.1KG075100, Pavir.1KG111700, Pavir.1KG121400, Pavir.1KG128800, Pavir.1KG141900, Pavir.1KG143700, Pavir.1KG152600, Pavir.1KG157800, Pavir.1KG169600, Pavir.1KG177500, Pavir.1KG179100, Pavir.1KG189100, Pavir.1KG198900, Pavir.1KG218800, Pavir.1KG219600, Pavir.1KG223200, Pavir.1KG225500, Pavir.1KG235500, Pavir.1KG237000, Pavir.1KG269600,
Pavir.1KG299200, Pavir.1KG309200, Pavir.1KG316800, Pavir.1KG320800, Pavir.1KG353300, Pavir.1KG353600, Pavir.1KG359100, Pavir.1KG367300, Pavir.1KG373300, Pavir.1KG392900, Pavir.1KG394400, Pavir.1KG418800, Pavir.1KG421300, Pavir.1KG434900, Pavir.1KG446200, Pavir.1KG477000, Pavir.1KG500700, Pavir.1KG506200, Pavir.1KG509100, Pavir.1KG540900, Pavir.1KG544100, Pavir.1KG545400, Pavir.1KG552700, Pavir.1KG559300, Pavir.1NG003400,
Pavir.1NG013300, Pavir.1NG016500, Pavir.1NG038200, Pavir.1NG055600, Pavir.1NG059200, Pavir.1NG066800, Pavir.1NG074500, Pavir.1NG075700, Pavir.1NG090500, Pavir.1NG092200, Pavir.1NG096200, Pavir.1NG104900, Pavir.1NG108900, Pavir.1NG111400, Pavir.1NG114500, Pavir.1NG120100, Pavir.1NG122200, Pavir.1NG135500, Pavir.1NG142600, Pavir.1NG147400, Pavir.1NG155000, Pavir.1NG156900, Pavir.1NG186700, Pavir.1NG189200, Pavir.1NG193400,
Pavir.1NG211000, Pavir.1NG211400, Pavir.1NG220900, Pavir.1NG228600, Pavir.1NG231100, Pavir.1NG232800, Pavir.1NG234100, Pavir.1NG253300, Pavir.1NG253400, Pavir.1NG269800, Pavir.1NG270600, Pavir.1NG275900, Pavir.1NG280800, Pavir.1NG287400, Pavir.1NG299300, Pavir.1NG299500, Pavir.1NG305700, Pavir.1NG309500, Pavir.1NG323200, Pavir.1NG323400, Pavir.1NG323700, Pavir.1NG338100, Pavir.1NG344600, Pavir.1NG381800, Pavir.1NG383000,
Pavir.1NG390100, Pavir.1NG395000, Pavir.1NG396200, Pavir.1NG405800, Pavir.1NG408900, Pavir.1NG409800, Pavir.1NG431100, Pavir.1NG454200, Pavir.1NG459500, Pavir.1NG460700, Pavir.1NG471800, Pavir.1NG482000, Pavir.1NG483900, Pavir.1NG489000, Pavir.1NG495500, Pavir.1NG508000, Pavir.1NG514300, Pavir.1NG530800, Pavir.1NG533300, Pavir.1NG534800, Pavir.1NG542900, Pavir.1NG551500, Pavir.1NG552400, Pavir.1NG552500, Pavir.1NG554400,
Pavir.1NG554500, Pavir.1NG555400, Pavir.1NG556400, Pavir.2KG010200, Pavir.2KG011800, Pavir.2KG018200, Pavir.2KG019400, Pavir.2KG020100, Pavir.2KG021200, Pavir.2KG026500, Pavir.2KG026800, Pavir.2KG031700, Pavir.2KG035500, Pavir.2KG037900, Pavir.2KG042700, Pavir.2KG044900, Pavir.2KG061000, Pavir.2KG062800, Pavir.2KG079500, Pavir.2KG084600, Pavir.2KG109500, Pavir.2KG119800, Pavir.2KG120200, Pavir.2KG131200, Pavir.2KG131300,
Pavir.2KG133100, Pavir.2KG137700, Pavir.2KG144400, Pavir.2KG147700, Pavir.2KG147800, Pavir.2KG153400, Pavir.2KG163100, Pavir.2KG173100, Pavir.2KG174300, Pavir.2KG187100, Pavir.2KG192000, Pavir.2KG196800, Pavir.2KG198100, Pavir.2KG210900, Pavir.2KG221200, Pavir.2KG226700, Pavir.2KG231200, Pavir.2KG242400, Pavir.2KG254100, Pavir.2KG256500, Pavir.2KG257100, Pavir.2KG263800, Pavir.2KG263900, Pavir.2KG296400, Pavir.2KG302400,
Pavir.2KG316500, Pavir.2KG330300, Pavir.2KG330400, Pavir.2KG331200, Pavir.2KG343400, Pavir.2KG345500, Pavir.2KG361400, Pavir.2KG361900, Pavir.2KG364500, Pavir.2KG383100, Pavir.2KG383200, Pavir.2KG396200, Pavir.2KG397600, Pavir.2KG424000, Pavir.2KG429700, Pavir.2KG431100, Pavir.2KG434900, Pavir.2KG457900, Pavir.2KG467300, Pavir.2KG485300, Pavir.2KG504700, Pavir.2KG521500, Pavir.2KG528000, Pavir.2KG532200, Pavir.2KG534000,
Pavir.2KG535500, Pavir.2KG545500, Pavir.2KG558100, Pavir.2KG560100, Pavir.2KG574500, Pavir.2KG574600, Pavir.2KG580800, Pavir.2KG581600, Pavir.2KG585500, Pavir.2KG589400, Pavir.2NG015200, Pavir.2NG018700, Pavir.2NG018900, Pavir.2NG030800, Pavir.2NG053700, Pavir.2NG054800, Pavir.2NG065600, Pavir.2NG069000, Pavir.2NG070000, Pavir.2NG098900, Pavir.2NG100700, Pavir.2NG102800, Pavir.2NG112100, Pavir.2NG117000, Pavir.2NG118700,
Pavir.2NG130100, Pavir.2NG132100, Pavir.2NG132900, Pavir.2NG140800, Pavir.2NG142100, Pavir.2NG145700, Pavir.2NG151400, Pavir.2NG163700, Pavir.2NG172400, Pavir.2NG176900, Pavir.2NG196100, Pavir.2NG198900, Pavir.2NG208000, Pavir.2NG214200, Pavir.2NG232700, Pavir.2NG233400, Pavir.2NG238200, Pavir.2NG248400, Pavir.2NG252400, Pavir.2NG298100, Pavir.2NG307600, Pavir.2NG312800, Pavir.2NG316200, Pavir.2NG320800, Pavir.2NG330600,
Pavir.2NG344400, Pavir.2NG346400, Pavir.2NG368400, Pavir.2NG381100, Pavir.2NG388400, Pavir.2NG396200, Pavir.2NG396500, Pavir.2NG398300, Pavir.2NG401200, Pavir.2NG408300, Pavir.2NG413300, Pavir.2NG424800, Pavir.2NG438600, Pavir.2NG438900, Pavir.2NG458500, Pavir.2NG479400, Pavir.2NG483600, Pavir.2NG486800, Pavir.2NG489200, Pavir.2NG489300, Pavir.2NG491100, Pavir.2NG493100, Pavir.2NG499300, Pavir.2NG518400, Pavir.2NG530400,
Pavir.2NG548600, Pavir.2NG551100, Pavir.2NG553600, Pavir.2NG562600, Pavir.2NG591400, Pavir.2NG596400, Pavir.2NG600400, Pavir.2NG601200, Pavir.2NG609600, Pavir.2NG613600, Pavir.2NG621000, Pavir.2NG637400, Pavir.2NG638000, Pavir.2NG640600, Pavir.3KG001100, Pavir.3KG005300, Pavir.3KG009200, Pavir.3KG036900, Pavir.3KG038700, Pavir.3KG042700, Pavir.3KG044400, Pavir.3KG048900, Pavir.3KG053900, Pavir.3KG058800, Pavir.3KG063700,
Pavir.3KG071200, Pavir.3KG072100, Pavir.3KG076200, Pavir.3KG095800, Pavir.3KG096400, Pavir.3KG102300, Pavir.3KG102900, Pavir.3KG127500, Pavir.3KG143300, Pavir.3KG143700, Pavir.3KG147900, Pavir.3KG149200, Pavir.3KG153300, Pavir.3KG161100, Pavir.3KG162800, Pavir.3KG168200, Pavir.3KG178500, Pavir.3KG190200, Pavir.3KG201700, Pavir.3KG206600, Pavir.3KG216800, Pavir.3KG250300, Pavir.3KG260300, Pavir.3KG277600, Pavir.3KG284500,
Pavir.3KG284700, Pavir.3KG305500, Pavir.3KG318600, Pavir.3KG328500, Pavir.3KG336000, Pavir.3KG351200, Pavir.3KG355200, Pavir.3KG355600, Pavir.3KG368300, Pavir.3KG369200, Pavir.3KG369300, Pavir.3KG391800, Pavir.3KG394400, Pavir.3KG406100, Pavir.3KG414600, Pavir.3KG426000, Pavir.3KG435800, Pavir.3KG453400, Pavir.3KG458900, Pavir.3KG478300, Pavir.3KG478400, Pavir.3KG479900, Pavir.3KG481600, Pavir.3KG484600, Pavir.3KG492300,
Pavir.3KG493900, Pavir.3KG516000, Pavir.3KG519500, Pavir.3KG524300, Pavir.3KG530800, Pavir.3KG531700, Pavir.3KG548700, Pavir.3KG551200, Pavir.3NG005300, Pavir.3NG036000, Pavir.3NG048300, Pavir.3NG051300, Pavir.3NG065200, Pavir.3NG075600, Pavir.3NG076100, Pavir.3NG079100, Pavir.3NG079400, Pavir.3NG082900, Pavir.3NG092500, Pavir.3NG099400, Pavir.3NG104100, Pavir.3NG109900, Pavir.3NG125000, Pavir.3NG128300, Pavir.3NG161300,
Pavir.3NG166900, Pavir.3NG173500, Pavir.3NG177000, Pavir.3NG184700, Pavir.3NG193000, Pavir.3NG208300, Pavir.3NG244300, Pavir.3NG257000, Pavir.3NG267300, Pavir.3NG294800, Pavir.3NG308800, Pavir.3NG329000, Pavir.4KG001700, Pavir.4KG002100, Pavir.4KG010100, Pavir.4KG013300, Pavir.4KG013400, Pavir.4KG023100, Pavir.4KG032300, Pavir.4KG034000, Pavir.4KG035100, Pavir.4KG038000, Pavir.4KG038100, Pavir.4KG041600, Pavir.4KG042800,
Pavir.4KG045100, Pavir.4KG050300, Pavir.4KG060900, Pavir.4KG062300, Pavir.4KG088300, Pavir.4KG114000, Pavir.4KG140400, Pavir.4KG153700, Pavir.4KG154100, Pavir.4KG157400, Pavir.4KG170300, Pavir.4KG170600, Pavir.4KG171000, Pavir.4KG182600, Pavir.4KG191900, Pavir.4KG193900, Pavir.4KG194500, Pavir.4KG198200, Pavir.4KG201000, Pavir.4KG201800, Pavir.4KG206100, Pavir.4KG220900, Pavir.4KG223400, Pavir.4KG223800, Pavir.4KG229900,
Pavir.4KG261200, Pavir.4KG266200, Pavir.4KG266900, Pavir.4KG268900, Pavir.4KG269000, Pavir.4KG272900, Pavir.4KG274500, Pavir.4KG277300, Pavir.4KG282500, Pavir.4KG283100, Pavir.4KG287300, Pavir.4KG300000, Pavir.4KG314900, Pavir.4KG319200, Pavir.4KG324600, Pavir.4KG334300, Pavir.4KG342900, Pavir.4KG344300, Pavir.4KG349400, Pavir.4KG357500, Pavir.4KG372100, Pavir.4KG375000, Pavir.4KG379600, Pavir.4KG386100, Pavir.4KG392200,
Pavir.4KG403800, Pavir.4NG002200, Pavir.4NG005300, Pavir.4NG016200, Pavir.4NG027500, Pavir.4NG029200, Pavir.4NG038900, Pavir.4NG045100, Pavir.4NG051100, Pavir.4NG051300, Pavir.4NG052800, Pavir.4NG057800, Pavir.4NG069100, Pavir.4NG080500, Pavir.4NG081500, Pavir.4NG084100, Pavir.4NG085400, Pavir.4NG089100, Pavir.4NG110700, Pavir.4NG112300, Pavir.4NG118300, Pavir.4NG119900, Pavir.4NG141800, Pavir.4NG144500, Pavir.4NG147500,
Pavir.4NG149800, Pavir.4NG152900, Pavir.4NG169000, Pavir.4NG173800, Pavir.4NG189300, Pavir.4NG194000, Pavir.4NG213800, Pavir.4NG239300, Pavir.4NG271400, Pavir.4NG274300, Pavir.4NG281600, Pavir.4NG282200, Pavir.4NG283900, Pavir.4NG288400, Pavir.4NG294500, Pavir.4NG299400, Pavir.4NG307200, Pavir.4NG328000, Pavir.4NG339000, Pavir.5KG001000, Pavir.5KG002100, Pavir.5KG008600, Pavir.5KG013300, Pavir.5KG023600, Pavir.5KG023900,
Pavir.5KG026700, Pavir.5KG033000, Pavir.5KG033700, Pavir.5KG042300, Pavir.5KG050200, Pavir.5KG058100, Pavir.5KG059600, Pavir.5KG063500, Pavir.5KG067400, Pavir.5KG079800, Pavir.5KG086300, Pavir.5KG097800, Pavir.5KG124300, Pavir.5KG128200, Pavir.5KG139700, Pavir.5KG151300, Pavir.5KG153000, Pavir.5KG156500, Pavir.5KG162400, Pavir.5KG165000, Pavir.5KG170000, Pavir.5KG171100, Pavir.5KG186900, Pavir.5KG193000, Pavir.5KG210900,
Pavir.5KG216300, Pavir.5KG227600, Pavir.5KG232900, Pavir.5KG234800, Pavir.5KG235200, Pavir.5KG241400, Pavir.5KG241500, Pavir.5KG242300, Pavir.5KG243500, Pavir.5KG251400, Pavir.5KG255000, Pavir.5KG285800, Pavir.5KG287900, Pavir.5KG299900, Pavir.5KG300100, Pavir.5KG306800, Pavir.5KG308600, Pavir.5KG316500, Pavir.5KG317900, Pavir.5KG322600, Pavir.5KG323500, Pavir.5KG324700, Pavir.5KG327700, Pavir.5KG329800, Pavir.5KG331600,
Pavir.5KG350700, Pavir.5KG373100, Pavir.5KG381800, Pavir.5KG385700, Pavir.5KG406700, Pavir.5KG418500, Pavir.5KG425500, Pavir.5KG430200, Pavir.5KG439700, Pavir.5KG440600, Pavir.5KG453000, Pavir.5KG453600, Pavir.5KG455700, Pavir.5KG469600, Pavir.5KG481700, Pavir.5KG490200, Pavir.5KG498900, Pavir.5KG523800, Pavir.5KG531900, Pavir.5KG534800, Pavir.5KG546400, Pavir.5KG558800, Pavir.5KG560000, Pavir.5KG564200, Pavir.5KG570100,
Pavir.5KG573300, Pavir.5KG573500, Pavir.5KG585500, Pavir.5KG634200, Pavir.5KG635700, Pavir.5KG637400, Pavir.5KG637500, Pavir.5KG648600, Pavir.5KG651800, Pavir.5KG679000, Pavir.5KG681100, Pavir.5KG696000, Pavir.5KG707000, Pavir.5KG735300, Pavir.5KG751300, Pavir.5KG754000, Pavir.5KG772100, Pavir.5KG777600, Pavir.5KG778100, Pavir.5KG780200, Pavir.5NG000200, Pavir.5NG008800, Pavir.5NG010000, Pavir.5NG018800, Pavir.5NG026400,
Pavir.5NG031300, Pavir.5NG043200, Pavir.5NG054900, Pavir.5NG063800, Pavir.5NG085100, Pavir.5NG091700, Pavir.5NG091800, Pavir.5NG095200, Pavir.5NG142000, Pavir.5NG170800, Pavir.5NG171500, Pavir.5NG175400, Pavir.5NG186500, Pavir.5NG190900, Pavir.5NG203000, Pavir.5NG211000, Pavir.5NG225900, Pavir.5NG226500, Pavir.5NG235600, Pavir.5NG238500, Pavir.5NG261800, Pavir.5NG276000, Pavir.5NG310300, Pavir.5NG320900, Pavir.5NG324900,
Pavir.5NG329600, Pavir.5NG338600, Pavir.5NG339000, Pavir.5NG347200, Pavir.5NG349300, Pavir.5NG349700, Pavir.5NG354200, Pavir.5NG368000, Pavir.5NG368400, Pavir.5NG368600, Pavir.5NG368800, Pavir.5NG374000, Pavir.5NG375900, Pavir.5NG385000, Pavir.5NG389600, Pavir.5NG412800, Pavir.5NG412900, Pavir.5NG434800, Pavir.5NG464100, Pavir.5NG467700, Pavir.5NG472700, Pavir.5NG498400, Pavir.5NG521700, Pavir.5NG521800, Pavir.5NG523500,
Pavir.5NG525900, Pavir.5NG527500, Pavir.5NG531200, Pavir.5NG536500, Pavir.5NG540800, Pavir.5NG542700, Pavir.5NG556900, Pavir.5NG558400, Pavir.5NG562700, Pavir.5NG577700, Pavir.5NG608100, Pavir.5NG619600, Pavir.5NG633300, Pavir.5NG645800, Pavir.6KG009000, Pavir.6KG021300, Pavir.6KG023500, Pavir.6KG025600, Pavir.6KG032900, Pavir.6KG039700, Pavir.6KG042100, Pavir.6KG042300, Pavir.6KG063100, Pavir.6KG063800, Pavir.6KG077800,
Pavir.6KG079900, Pavir.6KG096800, Pavir.6KG116200, Pavir.6KG116600, Pavir.6KG118900, Pavir.6KG132700, Pavir.6KG134700, Pavir.6KG135200, Pavir.6KG135700, Pavir.6KG145200, Pavir.6KG155000, Pavir.6KG162600, Pavir.6KG165900, Pavir.6KG167200, Pavir.6KG170700, Pavir.6KG178400, Pavir.6KG199000, Pavir.6KG203500, Pavir.6KG211400, Pavir.6KG213400, Pavir.6KG223800, Pavir.6KG246700, Pavir.6KG246900, Pavir.6KG248400, Pavir.6KG261700,
Pavir.6KG262000, Pavir.6KG287600, Pavir.6KG304000, Pavir.6KG311900, Pavir.6KG315200, Pavir.6KG319000, Pavir.6KG321900, Pavir.6KG327200, Pavir.6KG340300, Pavir.6KG369800, Pavir.6KG376200, Pavir.6KG390500, Pavir.6KG397500, Pavir.6KG408600, Pavir.6NG019600, Pavir.6NG066400, Pavir.6NG079300, Pavir.6NG081500, Pavir.6NG092900, Pavir.6NG101400, Pavir.6NG109300, Pavir.6NG116400, Pavir.6NG133100, Pavir.6NG134500, Pavir.6NG141500,
Pavir.6NG144000, Pavir.6NG144100, Pavir.6NG153800, Pavir.6NG167100, Pavir.6NG170500, Pavir.6NG171600, Pavir.6NG176200, Pavir.6NG205000, Pavir.6NG207100, Pavir.6NG207600, Pavir.6NG208500, Pavir.6NG213400, Pavir.6NG214700, Pavir.6NG218800, Pavir.6NG223300, Pavir.6NG241300, Pavir.6NG250400, Pavir.6NG252900, Pavir.6NG260600, Pavir.6NG264700, Pavir.6NG269300, Pavir.6NG271800, Pavir.6NG295600, Pavir.6NG311300, Pavir.6NG328000,
Pavir.6NG346300, Pavir.6NG349800, Pavir.6NG363900, Pavir.6NG365100, Pavir.6NG367800, Pavir.7KG002300, Pavir.7KG008800, Pavir.7KG019000, Pavir.7KG026000, Pavir.7KG041500, Pavir.7KG052300, Pavir.7KG061400, Pavir.7KG076800, Pavir.7KG077900, Pavir.7KG079300, Pavir.7KG079400, Pavir.7KG080400, Pavir.7KG086600, Pavir.7KG089500, Pavir.7KG096300, Pavir.7KG111900, Pavir.7KG132300, Pavir.7KG167500, Pavir.7KG170200, Pavir.7KG173900,
Pavir.7KG191400, Pavir.7KG200900, Pavir.7KG207200, Pavir.7KG212500, Pavir.7KG216600, Pavir.7KG226000, Pavir.7KG240100, Pavir.7KG247300, Pavir.7KG247400, Pavir.7KG279100, Pavir.7KG293600, Pavir.7KG314600, Pavir.7KG339000, Pavir.7KG344900, Pavir.7KG349400, Pavir.7KG379400, Pavir.7KG401700, Pavir.7KG418000, Pavir.7KG424200, Pavir.7KG429800, Pavir.7NG001100, Pavir.7NG001200, Pavir.7NG014800, Pavir.7NG018700, Pavir.7NG019300,
Pavir.7NG020800, Pavir.7NG024400, Pavir.7NG035500, Pavir.7NG043000, Pavir.7NG050200, Pavir.7NG055900, Pavir.7NG064500, Pavir.7NG082400, Pavir.7NG156900, Pavir.7NG158300, Pavir.7NG164400, Pavir.7NG165500, Pavir.7NG173300, Pavir.7NG180700, Pavir.7NG198400, Pavir.7NG224300, Pavir.7NG235000, Pavir.7NG238300, Pavir.7NG248800, Pavir.7NG260300, Pavir.7NG272700, Pavir.7NG288900, Pavir.7NG289000, Pavir.7NG313700, Pavir.7NG315200,
Pavir.7NG319500, Pavir.7NG319600, Pavir.7NG339300, Pavir.7NG386000, Pavir.7NG388100, Pavir.7NG393800, Pavir.7NG403100, Pavir.7NG408100, Pavir.7NG420500, Pavir.7NG430900, Pavir.7NG431500, Pavir.7NG432600, Pavir.7NG436100, Pavir.7NG438500, Pavir.8KG000600, Pavir.8KG003200, Pavir.8KG006700, Pavir.8KG020100, Pavir.8KG021500, Pavir.8KG022900, Pavir.8KG024800, Pavir.8KG030200, Pavir.8KG031100, Pavir.8KG034600, Pavir.8KG040700,
Pavir.8KG062500, Pavir.8KG077700, Pavir.8KG082000, Pavir.8KG083400, Pavir.8KG094500, Pavir.8KG111800, Pavir.8KG124600, Pavir.8KG130200, Pavir.8KG134200, Pavir.8KG142700, Pavir.8KG145800, Pavir.8KG146300, Pavir.8KG166600, Pavir.8KG172000, Pavir.8KG177500, Pavir.8KG187500, Pavir.8KG194600, Pavir.8KG198600, Pavir.8KG206300, Pavir.8KG208700, Pavir.8KG211400, Pavir.8KG221700, Pavir.8KG234200, Pavir.8KG237500, Pavir.8KG241700,
Pavir.8KG243600, Pavir.8KG246000, Pavir.8KG252900, Pavir.8KG261600, Pavir.8KG270800, Pavir.8KG287800, Pavir.8KG298000, Pavir.8KG305600, Pavir.8KG312300, Pavir.8KG314700, Pavir.8KG316600, Pavir.8KG342500, Pavir.8KG355100, Pavir.8KG355200, Pavir.8KG365000, Pavir.8KG365400, Pavir.8KG365500, Pavir.8KG369300, Pavir.8KG377900, Pavir.8KG378500, Pavir.8KG387000, Pavir.8KG393200, Pavir.8KG394600, Pavir.8KG399400, Pavir.8NG014300,
Pavir.8NG015600, Pavir.8NG018600, Pavir.8NG021600, Pavir.8NG031600, Pavir.8NG032900, Pavir.8NG036000, Pavir.8NG049100, Pavir.8NG061500, Pavir.8NG078000, Pavir.8NG084900, Pavir.8NG090100, Pavir.8NG097400, Pavir.8NG097500, Pavir.8NG108800, Pavir.8NG110100, Pavir.8NG137500, Pavir.8NG141900, Pavir.8NG177400, Pavir.8NG183500, Pavir.8NG191800, Pavir.8NG195600, Pavir.8NG205400, Pavir.8NG212000, Pavir.8NG212100, Pavir.8NG218300,
Pavir.8NG222400, Pavir.8NG229800, Pavir.8NG236700, Pavir.8NG250300, Pavir.8NG251600, Pavir.8NG253500, Pavir.8NG255800, Pavir.8NG257400, Pavir.8NG274800, Pavir.8NG275100, Pavir.8NG275800, Pavir.8NG278700, Pavir.8NG287700, Pavir.8NG289300, Pavir.8NG295100, Pavir.8NG295400, Pavir.8NG321600, Pavir.8NG325900, Pavir.8NG327200, Pavir.8NG330800, Pavir.8NG333300, Pavir.8NG333400, Pavir.8NG339900, Pavir.8NG350400, Pavir.8NG350500,
Pavir.8NG351500, Pavir.8NG354500, Pavir.8NG356100, Pavir.9KG000300, Pavir.9KG001500, Pavir.9KG034200, Pavir.9KG042800, Pavir.9KG046100, Pavir.9KG046200, Pavir.9KG051300, Pavir.9KG052600, Pavir.9KG063100, Pavir.9KG082800, Pavir.9KG084000, Pavir.9KG102900, Pavir.9KG117700, Pavir.9KG119400, Pavir.9KG121900, Pavir.9KG122700, Pavir.9KG123300, Pavir.9KG124300, Pavir.9KG128500, Pavir.9KG141100, Pavir.9KG153400, Pavir.9KG154100,
Pavir.9KG192000, Pavir.9KG192200, Pavir.9KG192400, Pavir.9KG197900, Pavir.9KG215700, Pavir.9KG216000, Pavir.9KG216300, Pavir.9KG223100, Pavir.9KG228500, Pavir.9KG245100, Pavir.9KG246200, Pavir.9KG248700, Pavir.9KG260400, Pavir.9KG265100, Pavir.9KG272700, Pavir.9KG275400, Pavir.9KG281000, Pavir.9KG282800, Pavir.9KG287100, Pavir.9KG299900, Pavir.9KG302500, Pavir.9KG308800, Pavir.9KG310700, Pavir.9KG314000, Pavir.9KG321300,
Pavir.9KG324800, Pavir.9KG332400, Pavir.9KG370900, Pavir.9KG374200, Pavir.9KG374500, Pavir.9KG413700, Pavir.9KG450400, Pavir.9KG453600, Pavir.9KG471500, Pavir.9KG473500, Pavir.9KG476000, Pavir.9KG481300, Pavir.9KG488300, Pavir.9KG497800, Pavir.9KG507700, Pavir.9KG514900, Pavir.9KG538300, Pavir.9KG561200, Pavir.9KG561900, Pavir.9KG563600, Pavir.9KG566300, Pavir.9KG578500, Pavir.9KG599600, Pavir.9KG603000, Pavir.9KG621500,
Pavir.9KG621600, Pavir.9KG621700, Pavir.9KG624300, Pavir.9KG626600, Pavir.9KG632000, Pavir.9KG634000, Pavir.9KG640700, Pavir.9NG001300, Pavir.9NG002400, Pavir.9NG004900, Pavir.9NG005600, Pavir.9NG009100, Pavir.9NG026500, Pavir.9NG035700, Pavir.9NG036500, Pavir.9NG045100, Pavir.9NG045200, Pavir.9NG059900, Pavir.9NG060000, Pavir.9NG069700, Pavir.9NG087600, Pavir.9NG089100, Pavir.9NG103200, Pavir.9NG110300, Pavir.9NG110400,
Pavir.9NG113200, Pavir.9NG138500, Pavir.9NG138700, Pavir.9NG152400, Pavir.9NG160000, Pavir.9NG166100, Pavir.9NG166300, Pavir.9NG181500, Pavir.9NG193800, Pavir.9NG212100, Pavir.9NG216100, Pavir.9NG221600, Pavir.9NG233800, Pavir.9NG269400, Pavir.9NG274900, Pavir.9NG276400, Pavir.9NG279100, Pavir.9NG294500, Pavir.9NG303500, Pavir.9NG310500, Pavir.9NG316600, Pavir.9NG320200, Pavir.9NG320300, Pavir.9NG353900, Pavir.9NG360500,
Pavir.9NG363300, Pavir.9NG369000, Pavir.9NG374700, Pavir.9NG386800, Pavir.9NG396500, Pavir.9NG411500, Pavir.9NG418000, Pavir.9NG427500, Pavir.9NG429500, Pavir.9NG442000, Pavir.9NG451100, Pavir.9NG453800, Pavir.9NG453900, Pavir.9NG459400, Pavir.9NG472100, Pavir.9NG482300, Pavir.9NG487700, Pavir.9NG488100, Pavir.9NG494900, Pavir.9NG495000, Pavir.9NG495600, Pavir.9NG523600, Pavir.9NG527100, Pavir.9NG532400, Pavir.9NG534200,
Pavir.9NG537300, Pavir.9NG569600, Pavir.9NG581200, Pavir.9NG601800, Pavir.9NG604500, Pavir.9NG606600, Pavir.9NG617200, Pavir.9NG621200, Pavir.9NG621900, Pavir.9NG631400, Pavir.9NG637200, Pavir.9NG644500, Pavir.9NG645900, Pavir.9NG648300, Pavir.9NG652600, Pavir.9NG664700, Pavir.9NG689400, Pavir.9NG703300, Pavir.9NG709800, Pavir.9NG730300, Pavir.9NG735900, Pavir.9NG763700, Pavir.9NG776800, Pavir.9NG783200, Pavir.9NG787800,
Pavir.9NG788500, Pavir.9NG791700, Pavir.9NG791800, Pavir.9NG810000, Pavir.9NG817400, Pavir.9NG822200, Pavir.9NG839900, Pavir.9NG842200, Pavir.9NG842400, Pavir.9NG849200, Pavir.J010700, Pavir.J037500, Pavir.J038200, Pavir.J061900, Pavir.J074300, Pavir.J081600, Pavir.J112900, Pavir.J115200, Pavir.J117800, Pavir.J119400, Pavir.J127200, Pavir.J127300, Pavir.J127700, Pavir.J131200, Pavir.J142500,
Pavir.J145400, Pavir.J150100, Pavir.J161700, Pavir.J162200, Pavir.J170900, Pavir.J175300, Pavir.J176600, Pavir.J177600, Pavir.J186700, Pavir.J221200, Pavir.J222600, Pavir.J222900, Pavir.J226800, Pavir.J246000, Pavir.J248500, Pavir.J257900, Pavir.J261500, Pavir.J274100, Pavir.J286300, Pavir.J288000, Pavir.J298500, Pavir.J299700, Pavir.J307600, Pavir.J335400, Pavir.J339700,
Pavir.J342400, Pavir.J345200, Pavir.J345900, Pavir.J366100, Pavir.J373500, Pavir.J393300, Pavir.J403200, Pavir.J426300, Pavir.J429500, Pavir.J431400, Pavir.J445600, Pavir.J451800, Pavir.J467800, Pavir.J474500, Pavir.J485000, Pavir.J489700, Pavir.J493500, Pavir.J494300, Pavir.J501400, Pavir.J512800, Pavir.J512900, Pavir.J551800, Pavir.J553400, Pavir.J556000, Pavir.J563800,
Pavir.J568300, Pavir.J568700, Pavir.J568800, Pavir.J590700, Pavir.J594500, Pavir.J610200, Pavir.J641600, Pavir.J644800, Pavir.J648100, Pavir.J652600, Pavir.J663100, Pavir.J666600, Pavir.J684600, Pavir.J690100, Pavir.J690700, Pavir.J693500, Pavir.J711800, Pavir.J715600, Pavir.J724800, Pavir.J732300, Pavir.J742400, Pavir.J753600, Pavir.J754600, Pavir.J762800, Pavir.J776400
